One subsystem of 358742.4 (emmamglass/ProbioticsAndWomensHealth), a genome-scale metabolic model of Enterocloster aldenensis: 7 reactions and 7 genes.
The model file names no subsystems; reactions are grouped by the subsystem or pathway that their identifiers have in BiGG, VMH, KEGG or MetaCyc, so a group may be only a fragment of its pathway.
Gene identifiers with a prefix, such as lrs:PX52LOC_04805, appear to be sequence matches in KEGG and can belong to other species.

reaction | equation | compartment | EC | gene rule | PMID
alpha-Aminopropiononitrile aminohydrolase | alpha-Aminopropiononitrile + 2 H2O + H+ ⇌ NH3 + D-Alanine | cytosol | 3.5.5.1 | lrs:PX52LOC_04805 | -
gamma-Amino-gamma-cyanobutanoate aminohydrolase | 4-Amino-4-cyanobutanoic acid + 2 H2O ⇌ NH3 + D-Glutamate | cytosol | 3.5.5.1 | lrs:PX52LOC_04805 | -
(R)-Prunasin beta-D-glucohydrolase | H2O + (R)-Prunasin ⇌ Mandelonitrile + ALPHA-D-GLUCOSE | cytosol | 3.2.1.118 | now:GBF35_11770 or cbol:CGC65_26170 or noa:BKM31_32915 or lacy:A4V08_36015 | -
amygdalin beta-glucosidase | (R)-Prunasin + ALPHA-D-GLUCOSE ⇌ (R)-Amygdalin + H2O | cytosol | 3.2.1.117 | now:GBF35_11770 or cbol:CGC65_26170 or noa:BKM31_32915 or lacy:A4V08_36015 | -
rxn40387_c | UDP-glucose + (R)-Prunasin ⇌ UDP + (R)-Amygdalin | cytosol | - | - | -
(5-Glutamyl)-peptide:amino-acid 5-glutamyltransferase | L-3-Cyanoalanine + L-Glutamate ⇌ gamma-Glutamyl-beta-cyanoalanine + H2O | cytosol | 2.3.2.2 | hpaz:K756_11830 | -
Formamidase | Formamide + H2O → NH3 + Formate | cytosol | 3.5.1.49 | reh:H16_B0476 | -

Genes: lrs:PX52LOC_04805, now:GBF35_11770, cbol:CGC65_26170, noa:BKM31_32915, lacy:A4V08_36015, hpaz:K756_11830, reh:H16_B0476

Subsystem: Cyanoamino acid metabolism